UDP-alpha-D-xylose biosynthesis in Streptomyces scabichelini

Class: Nucleotide-sugar biosynthesis. Proteins placed by automatic annotation (unreviewed entries).

Other members. Genes: G5C60_30400 (A0A6G4VDB4)
